Folate biosynthesis in Pararhizobium T808

Genome GCF_029277445.1 (Alphaproteobacteria); 7 of 9 orthologous groups present.

- FolE, GTP cyclohydrolase I (COG0302; EC 3.5.4.16): PYR65_RS14460 (WP_060638351.1, 205 aa)
- PhoA, Alkaline phosphatase (COG1785; EC 3.1.3.1): PYR65_RS01860 (WP_276119671.1, 585 aa)
- FolB, Dihydroneopterin aldolase (COG1539; EC 4.1.2.25): PYR65_RS12240 (WP_060640847.1, 122 aa)
- FolK, 7,8-dihydro-6-hydroxymethylpterin-pyrophosphokinase (COG0801; EC 2.7.6.3): PYR65_RS12245 (WP_276118173.1, 175 aa)
- FolP, Dihydropteroate synthase (COG0294; EC 2.5.1.15): PYR65_RS12235 (WP_276121050.1, 294 aa)
- FolC, Folylpolyglutamate synthase/Dihydrofolate synthase (COG0285; EC 6.3.2.12;EC 6.3.2.17): PYR65_RS01545 (WP_276119625.1, 447 aa)
- FolA, Dihydrofolate reductase (COG0262; EC 1.5.1.3): PYR65_RS10370 (WP_276120915.1, 171 aa), PYR65_RS17155 (WP_060639907.1, 197 aa)
Not found in this genome: FolE2 (COG1469), NIF3 (COG0327)
